Organism: Fragaria vesca subsp. Vesca
Source: Fvesca_vescaCyc enzyme list, placed on PMN pathways by enzyme name (computationally predicted pathway/genome database)

Steps:
1. an acetoacetyl-[acp] + NADPH + H+ => a (3R)-3-hydroxybutanoyl-[acp] + NADP+ (EC 1.1.1.100)
   no enzyme is linked to this step in the database
2. a (3R)-3-hydroxybutanoyl-[acp] => H2O + a (2E)-but-2-enoyl-[acp] (EC 4.2.1.59)
   no enzyme is linked to this step in the database
3. a (2E)-but-2-enoyl-[acp] + NADH + H+ => a butanoyl-[acp] + NAD+ (EC 1.3.1.9)
   no enzyme is linked to this step in the database
4. a butanoyl-[acp] + a malonyl-[acp] + H+ => a 3-oxohexanoyl-[acp] + CO2 + a soluble [acyl-carrier protein] (EC 2.3.1.179, 2.3.1.41)
   no enzyme is linked to this step in the database
5. a 3-oxohexanoyl-[acp] + NADPH + H+ => a (3R)-3-hydroxyhexanoyl-[acp] + NADP+ (EC 1.1.1.100)
   no enzyme is linked to this step in the database
6. a (3R)-3-hydroxyhexanoyl-[acp] => a (2E)-hex-2-enoyl-[acp] + H2O (EC 4.2.1.59)
   no enzyme is linked to this step in the database
7. a (2E)-hex-2-enoyl-[acp] + NADH + H+ => a hexanoyl-[acp] + NAD+ (EC 1.3.1.9)
   no enzyme is linked to this step in the database
8. a hexanoyl-[acp] + a malonyl-[acp] + H+ => a 3-oxooctanoyl-[acp] + CO2 + a soluble [acyl-carrier protein] (EC 2.3.1.179, 2.3.1.41)
   no enzyme is linked to this step in the database
9. a 3-oxooctanoyl-[acp] + NADPH + H+ => a (3R)-3-hydroxyoctanoyl-[acp] + NADP+ (EC 1.1.1.100)
   no enzyme is linked to this step in the database
10. a (3R)-3-hydroxyoctanoyl-[acp] => a (2E)-oct-2-enoyl-[acp] + H2O (EC 4.2.1.59)
   no enzyme is linked to this step in the database
11. a (2E)-oct-2-enoyl-[acp] + NADH + H+ => an octanoyl-[acp] + NAD+ (EC 1.3.1.9)
   no enzyme is linked to this step in the database
12. an octanoyl-[acp] + a malonyl-[acp] + H+ => a 3-oxodecanoyl-[acp] + CO2 + a soluble [acyl-carrier protein] (EC 2.3.1.179, 2.3.1.41)
   no enzyme is linked to this step in the database
13. a 3-oxodecanoyl-[acp] + NADPH + H+ => a (3R)-3-hydroxydecanoyl-[acp] + NADP+ (EC 1.1.1.100)
   no enzyme is linked to this step in the database
14. a (3R)-3-hydroxydecanoyl-[acp] => a (2E)-dec-2-enoyl-[acp] + H2O (EC 4.2.1.59)
   no enzyme is linked to this step in the database
15. a (2E)-dec-2-enoyl-[acp] + NADH + H+ => a decanoyl-[acp] + NAD+ (EC 1.3.1.9)
   no enzyme is linked to this step in the database
16. a decanoyl-[acp] + a malonyl-[acp] + H+ => a 3-oxododecanoyl-[acp] + CO2 + a soluble [acyl-carrier protein] (EC 2.3.1.179, 2.3.1.41)
   no enzyme is linked to this step in the database
17. a 3-oxododecanoyl-[acp] + NADPH + H+ => a (3R)-3-hydroxydodecanoyl-[acp] + NADP+ (EC 1.1.1.100)
   no enzyme is linked to this step in the database
18. a (3R)-3-hydroxydodecanoyl-[acp] => a (2E)-dodec-2-enoyl-[acp] + H2O (EC 4.2.1.59)
   no enzyme is linked to this step in the database
19. a (2E)-dodec-2-enoyl-[acp] + NADH + H+ => a dodecanoyl-[acp] + NAD+ (EC 1.3.1.9)
   no enzyme is linked to this step in the database
20. a dodecanoyl-[acp] + a malonyl-[acp] + H+ => a 3-oxotetradecanoyl-[acp] + CO2 + a soluble [acyl-carrier protein] (EC 2.3.1.41, 2.3.1.179)
   no enzyme is linked to this step in the database
21. a 3-oxotetradecanoyl-[acp] + NADPH + H+ => a (3R)-3-hydroxytetradecanoyl-[acp] + NADP+ (EC 1.1.1.100)
   no enzyme is linked to this step in the database
22. a (3R)-3-hydroxytetradecanoyl-[acp] => a (2E)-tetradec-2-enoyl-[acp] + H2O (EC 4.2.1.59)
   no enzyme is linked to this step in the database
23. a (2E)-tetradec-2-enoyl-[acp] + NADH + H+ => a myristoyl-[acp] + NAD+ (EC 1.3.1.9)
   no enzyme is linked to this step in the database
24. a myristoyl-[acp] + a malonyl-[acp] + H+ => a 3-oxohexadecanoyl-[acp] + CO2 + a soluble [acyl-carrier protein] (EC 2.3.1.179, 2.3.1.41)
   no enzyme is linked to this step in the database
25. a 3-oxohexadecanoyl-[acp] + NADPH + H+ => a (3R)-3-hydroxyhexadecanoyl-[acp] + NADP+ (EC 1.1.1.100)
   no enzyme is linked to this step in the database
26. a (3R)-3-hydroxyhexadecanoyl-[acp] => H2O + a (2E)-hexadec-2-enoyl-[acp] (EC 4.2.1.59)
   no enzyme is linked to this step in the database
27. a (2E)-hexadec-2-enoyl-[acp] + NADH + H+ => a palmitoyl-[acp] + NAD+ (EC 1.3.1.9)
   no enzyme is linked to this step in the database
28. a palmitoyl-[acp] + H2O => palmitate + a soluble [acyl-carrier protein] + H+ (EC 3.1.2.14)
   no enzyme is linked to this step in the database
29. palmitate + coenzyme A + ATP => palmitoyl-CoA + diphosphate + AMP (EC 6.2.1.3)
   enzyme: palmitate-CoA ligase, encoded by FvH4_6g40470, FvH4_2g26850, FvH4_4g15110, FvH4_5g04520, FvH4_6g05910, FvH4_6g05940, FvH4_6g05950, FvH4_6g05960, FvH4_1g26810, FvH4_1g26850, FvH4_2g07450, FvH4_6g36550
30. a dodecanoyl-[acp] + H2O => a soluble [acyl-carrier protein] + laurate + H+ (EC 3.1.2.21)
   no enzyme is linked to this step in the database
   follows step 19
31. laurate + coenzyme A + ATP => lauroyl-CoA + diphosphate + AMP (EC 6.2.1.2, 6.2.1.3)
   no enzyme is linked to this step in the database

Genes (12): FvH4_6g40470, FvH4_2g26850, FvH4_4g15110, FvH4_5g04520, FvH4_6g05910, FvH4_6g05940, FvH4_6g05950, FvH4_6g05960, FvH4_1g26810, FvH4_1g26850, FvH4_2g07450, FvH4_6g36550

This is the pathway palmitate biosynthesis II (bacteria and plants)

Identifier: PWY-5971
Synonyms: palmitate biosynthesis II (bacteria and plant cytoplasm)
Pathway class: Palmitate Biosynthesis
Part of: superpathway of fatty acid biosynthesis II (plant)
Linked pathways: an acetoacetyl-[acp] -> fatty acid biosynthesis initiation I; an octanoyl-[acp] -> lipoate biosynthesis and incorporation I; a (2E)-dec-2-enoyl-[acp] -> (5Z)-dodecenoate biosynthesis I; a (3R)-3-hydroxytetradecanoyl-[acp] -> lipid IVA biosynthesis
Evidence in the reference record: experimental

Summary (from the reference record of this pathway):
Palmitate is one of the most common saturated fatty acids found in animals and plants. It was discovered by Edmond Frémy in 1840 in saponified palm oil, of which it is a major component, and was named "palmitique". Palmitate is synthesized by stepwise condensation of C2 units to a growing acyl chain. Each elongation cycle results in the addition of two carbons to the acyl chain, and consists of four separate reactions. The first step is the condensation of a C2 unit with the nascent [acp]-bound acyl, forming a beta-ketoacyl-[acp] and CO2. This step is followed by reduction to a (3R)-3-hydroxyacyl-[acp], dehydration to a trans-delta2-enoyl-acyl-[acp], and a final reduction to form the elongated fatty acid-[acp]. This chain of event repeats itself several times, until the final product, palmitoyl-[acp], is formed. In plants, condensing enzyme KASI catalyzes the elongation cycle from C4 to C16 carbon length, and uses malonyl-ACP as the donor of C2 units. On the other hand, animals and lower eukaryotes such as yeast use malonyl-CoA as the C2 donor. Palmitoyl-[acp] is further extended to stearoyl-[acp] (see stearate biosynthesis II (bacteria and plants)) by condensing enzyme KASII. Additional specific condensing enzymes are required for further chain elongation to synthesize very long chain fatty acids (see very long chain fatty acid biosynthesis I).
